The phototransduction cascade

Organism: Dictyostelium discoideum
Source: Reactome R-DDI-2514856; GO: G protein-coupled opsin signaling pathway (GO:0016056)

Inferred computationally, by protein orthology, from the curated human pathway; names of forms and residue numbers follow that pathway's proteins.

References, PMID: 20430952, 20192770, 22658984

Parent pathway: Visual phototransduction
Child pathways:
- Activation of the phototransduction cascade
- Inactivation, recovery and regulation of the phototransduction cascade

Genes (sub-pathways included) (26): DDB_G0274357, DDB_G0274781, Pde4, acgA, cbpJ, cbpK, cbpL, cbpM, gbqA, gca, gpaA, gpaB, gpaC, gpaD, gpaE, gpaF, gpaG, gpaH, gpaJ, gpaK, gpaL, metap1, metap2, ncsA, nmt, pde3